Organism: Aquilegia oxysepala
Source: MapMan bin assignment (PLAZA 5.0)

Genes assigned to this bin (1):
- Aqoxy6G02642

MapMan bin: Phytohormone action > strigolactone > perception and signal transduction > receptor protein (D14)
Identifier: 11.9.2.1
Parent bin: Phytohormone action > strigolactone > perception and signal transduction
